# Arginine and proline metabolism - Chlamydia crocodili
KEGG pathway ccrd00330
Organism: Chlamydia crocodili (Prokaryotes > Bacteria > Chlamydiota > Chlamydia)
The steps and any description are KEGG's general ones. This genome's genes are matched to them by orthology.
Only part of this genome's gene assignments is listed here.
Class: Metabolism > Amino acid metabolism

## Reactions
  L-Arginine => Agmatine. L-Arginine <=> Agmatine + CO2 (R00566, EC 4.1.1.19). Catalysed by arginine decarboxylase: H9Q19_00910.
  L-erythro-4-Hydroxyglutamate => (4R)-4-Hydroxy-2-oxoglutarate. L-erythro-4-Hydroxyglutamate + 2-Oxoglutarate <=> (4R)-4-Hydroxy-2-oxoglutarate + L-Glutamate (R05052, EC 2.6.1.1). Catalysed by aspartate aminotransferase: H9Q19_02420.
